Pathway: Methane metabolism - Leptotrichia shahii
KEGG pathway lsz00680
Organism: Leptotrichia shahii (Prokaryotes > Bacteria > Fusobacteriota > Leptotrichia)
Genes are placed on KEGG's reference pathway by orthology. The organism may not use every step.
Class: Metabolism > Energy metabolism

[Formaldehyde assimilation, ribulose monophosphate pathway (module M00345, partly present)]
1. D-Ribulose 5-phosphate + Formaldehyde => D-arabino-Hex-3-ulose 6-phosphate. Reaction R05338. No gene is listed for this step.
2. D-arabino-Hex-3-ulose 6-phosphate => D-Fructose 6-phosphate. Reaction R05339. No gene is listed for this step.
3. D-Fructose 6-phosphate => D-Fructose 1,6-bisphosphate. ATP + D-Fructose 6-phosphate <=> ADP + D-Fructose 1,6-bisphosphate (R00756, EC 2.7.1.11). Catalysed by 6-phosphofructokinase 1: JCM16776_1251.
4. D-Fructose 1,6-bisphosphate <=> D-Glyceraldehyde 3-phosphate. D-Fructose 1,6-bisphosphate <=> Glycerone phosphate + D-Glyceraldehyde 3-phosphate (R01068, EC 4.1.2.13). Catalysed by fructose-bisphosphate aldolase, class I: fda (JCM16776_0422); fructose-bisphosphate aldolase, class II: JCM16776_1753.

[Further reactions]
  Glycine => L-Serine. 5,10-Methylenetetrahydrofolate + Glycine + H2O <=> Tetrahydrofolate + L-Serine (R00945, EC 2.1.2.1). Catalysed by glycine hydroxymethyltransferase: glyA (JCM16776_1072).
  2-Phospho-D-glycerate <=> Phosphoenolpyruvate. 2-Phospho-D-glycerate <=> Phosphoenolpyruvate + H2O (R00658, EC 4.2.1.11). Catalysed by enolase 1/2/3: eno (JCM16776_0218).
  Phosphoenolpyruvate => Oxaloacetate. Orthophosphate + Oxaloacetate <=> H2O + Phosphoenolpyruvate + CO2 (R00345, EC 4.1.1.31). Catalysed by phosphoenolpyruvate carboxylase: JCM16776_1558.
  Acetate <=> Acetyl phosphate. ATP + Acetate <=> ADP + Acetyl phosphate (R00315, EC 2.7.2.1). Catalysed by acetate kinase: JCM16776_1844.
  Acetyl phosphate <=> Acetyl-CoA. Acetyl-CoA + Orthophosphate <=> CoA + Acetyl phosphate (R00230, EC 2.3.1.8). Catalysed by phosphate acetyltransferase: JCM16776_1845.
  3-Phospho-D-glycerate => 3-Phosphonooxypyruvate. 3-Phospho-D-glycerate + NAD+ <=> 3-Phosphonooxypyruvate + NADH + H+ (R01513, EC 1.1.1.95). Catalysed by D-3-phosphoglycerate dehydrogenase / 2-oxoglutarate reductase: JCM16776_0935.
  L-Serine => 5,10-Methylenetetrahydromethanopterin. L-Serine + 5,6,7,8-Tetrahydromethanopterin <=> 5,10-Methylenetetrahydromethanopterin + Glycine + H2O (R09099, EC 2.1.2.1). Catalysed by glycine hydroxymethyltransferase: glyA.
  2-Phospho-D-glycerate <=> 3-Phospho-D-glycerate (R01518, EC 5.4.2.11, 5.4.2.12). Catalysed by 2,3-bisphosphoglycerate-dependent phosphoglycerate mutase: JCM16776_1678; 2,3-bisphosphoglycerate-independent phosphoglycerate mutase: JCM16776_0503.
